L-lysine biosynthesis via DAP pathway in Campylobacter corcagiensis

Class: Amino-acid biosynthesis. Proteins placed by automatic annotation (unreviewed entries).

Sub-pathway: (S)-tetrahydrodipicolinate from L-aspartate
Step 1 of 4: aspartate kinase (EC 2.7.2.4). Genes: IMC76_06975 (A0A7M1LEE9)
  L-aspartate + ATP = 4-phospho-L-aspartate + ADP [RHEA:23776]
Step 2 of 4: aspartate-semialdehyde dehydrogenase (EC 1.2.1.11). Genes: asd (IMC76_05235, A0A7M1LFG5)
  L-aspartate 4-semialdehyde + phosphate + NADP(+) = 4-phospho-L-aspartate + NADPH + H(+) [RHEA:24284]
Step 3 of 4: 4-hydroxy-tetrahydrodipicolinate synthase (EC 4.3.3.7). Genes: dapA (IMC76_08300, A0A7M1LF45)
  L-aspartate 4-semialdehyde + pyruvate = (2S,4S)-4-hydroxy-2,3,4,5-tetrahydrodipicolinate + H2O + H(+) [RHEA:34171]
Step 4 of 4: 4-hydroxy-tetrahydrodipicolinate reductase (EC 1.17.1.8). Genes: dapB (IMC76_02890, A0A7M1LGP5)
  (S)-2,3,4,5-tetrahydrodipicolinate + NAD(+) + H2O = (2S,4S)-4-hydroxy-2,3,4,5-tetrahydrodipicolinate + NADH + H(+) [RHEA:35323]
  (S)-2,3,4,5-tetrahydrodipicolinate + NADP(+) + H2O = (2S,4S)-4-hydroxy-2,3,4,5-tetrahydrodipicolinate + NADPH + H(+) [RHEA:35331]

Sub-pathway: DL-2,6-diaminopimelate from (S)-tetrahydrodipicolinate
Step 1 of 1: diaminopimelate dehydrogenase (EC 1.4.1.16). Genes: IMC76_04730 (A0A7M1LJW2)
  meso-2,6-diaminopimelate + NADP(+) + H2O = (S)-2-amino-6-oxoheptanedioate + NH4(+) + NADPH + H(+) [RHEA:13561]

Sub-pathway: L-lysine from DL-2,6-diaminopimelate
Step 1 of 1: diaminopimelate decarboxylase (EC 4.1.1.20). Genes: lysA (IMC76_02620, A0A7M1LID5)
  meso-2,6-diaminopimelate + H(+) = L-lysine + CO2 [RHEA:15101]
